RNA processing > RNA chaperone activities > RNA chaperone (LA/IRP2)
Sorghum bicolor, MapMan bin assignment (PLAZA 5.0)

Identifier: 16.7.3
Parent bin: RNA processing > RNA chaperone activities

Genes assigned to this bin (2):
- LOC8059667 (la protein 1)
- LOC8060205 (la protein 1)
